Organism: Eucalyptus grandis
Source: MapMan bin assignment (PLAZA 5.0)

Component STN1 (5):
- Eucgr.L00806
- Eucgr.H01429
- Eucgr.H01435
- LOC104416534 (CST complex subunit STN1)
- LOC104456968 (CST complex subunit STN1)

Component TEN1 (5):
Eucgr.H03266, LOC108954958, Eucgr.L02901, Eucgr.H03265, LOC104414637

Component CTC1 (1):
LOC104449349

MapMan bin: Cell cycle organisation > DNA replication > telomere replication > telomere integrity maintenance complex
Identifier: 13.2.5.2
Parent bin: Cell cycle organisation > DNA replication > telomere replication
Child terms with annotated genes: Cell cycle organisation > DNA replication > telomere replication > telomere integrity maintenance complex > component STN1 (5); Cell cycle organisation > DNA replication > telomere replication > telomere integrity maintenance complex > component TEN1 (5); Cell cycle organisation > DNA replication > telomere replication > telomere integrity maintenance complex > component CTC1 (1)
